Organism: Kocuria coralli. Proteins placed by automatic annotation (unreviewed entries).

Sub-pathway: 1,4-dihydroxy-2-naphthoate from chorismate
Step 2 of 7: 2-succinyl-5-enolpyruvyl-6-hydroxy-3-cyclohexene-1-carboxylic-acid synthase (EC 2.2.1.9). Genes: menD (FCK90_02375, A0A5J5L244)
  isochorismate + 2-oxoglutarate + H(+) = 5-enolpyruvoyl-6-hydroxy-2-succinyl-cyclohex-3-ene-1-carboxylate + CO2 [RHEA:25593]
Step 4 of 7: o-succinylbenzoate synthase (EC 4.2.1.113). Genes: menC (FCK90_02385, A0A5J5KZY4)
  (1R,6R)-6-hydroxy-2-succinyl-cyclohexa-2,4-diene-1-carboxylate = 2-succinylbenzoate + H2O [RHEA:10196]
Step 6 of 7: 1,4-dihydroxy-2-naphthoyl-CoA synthase (EC 4.1.3.36). Genes: menB (FCK90_02425, A0A5J5L254)
  2-succinylbenzoyl-CoA + H(+) = 1,4-dihydroxy-2-naphthoyl-CoA + H2O [RHEA:26562]

Pathway: 1,4-dihydroxy-2-naphthoate biosynthesis (quinol/quinone metabolism) in Kocuria coralli.
